Proline biosynthesis in Methanomethylovorans hollandica DSM 15978

Genome GCF_000328665.1 (Euryarchaeota); 3 of 4 orthologous groups present.

- ProB, Glutamate 5-kinase (COG0263; EC 2.7.2.11): METHO_RS09730 (WP_015325363.1, 374 aa)
  L-glutamate + ATP = L-glutamyl 5-phosphate + ADP
- ProA, Gamma-glutamyl phosphate reductase (COG0014; EC 1.2.1.41): METHO_RS09725 (WP_281162781.1, 457 aa)
  L-glutamate 5-semialdehyde + phosphate + NADP(+) = L-glutamyl 5-phosphate + NADPH + H(+)
- ProC, Pyrroline-5-carboxylate reductase (COG0345; EC 1.5.1.2): METHO_RS10560 (WP_015325533.1, 271 aa)
  (1) L-proline + NAD(+) = (S)-1-pyrroline-5-carboxylate + NADH + 2 H(+). (2) L-proline + NADP(+) = (S)-1-pyrroline-5-carboxylate + NADPH + 2 H(+)
Not found in this genome: OCDMu (COG2423)
